# Phytohormone action > signalling peptides > CRP (cysteine-rich-peptide) category > RALF/RALFL-peptide activity > RALF/RALFL-precursor polypeptide

Organism: Oryza sativa ssp. japonica
Source: MapMan bin assignment (PLAZA 5.0)

Genes assigned to this bin (14):
LOC107278572 LOC112937380 LOC4326019 LOC4326020 LOC4326228 LOC4327069 LOC4330272 LOC4338064 LOC4350457 LOC4352443 Os01g0159500 OsRALF-23 OsRALF-25 OsRALF-26

Identifier: 11.10.2.4.1
Parent bin: Phytohormone action > signalling peptides > CRP (cysteine-rich-peptide) category > RALF/RALFL-peptide activity
